Organism: Acinetobacter vivianii. Proteins placed by automatic annotation (unreviewed entries).

Sub-pathway: L-homocysteine from S-adenosyl-L-homocysteine
Step 1 of 1: adenosylhomocysteinase (EC 3.13.2.1). Genes: ahcY (F892_01212, N9Q4R7)
  S-adenosyl-L-homocysteine + H2O = L-homocysteine + adenosine [RHEA:21708]

Pathway: L-homocysteine biosynthesis (amino-acid biosynthesis) in Acinetobacter vivianii.
